A KEGG organism pathway
Organism: Burkholderia arboris (Prokaryotes > Bacteria > Betaproteobacteria > Burkholderia)
Derived from the reference map by orthology, which does not show that the pathway is active here.

Reactions
- Acetyl-CoA <=> Acetyl phosphate. Acetyl-CoA + Orthophosphate <=> CoA + Acetyl phosphate (R00230, EC 2.3.1.8). Catalysed by phosphate acetyltransferase: pta (NLX30_32770).
- Sulfoacetaldehyde => Acetyl phosphate + Sulfite. Sulfoacetaldehyde + Orthophosphate <=> Acetyl phosphate + Sulfite (R05651, EC 2.3.3.15). Catalysed by sulfoacetaldehyde acetyltransferase: xsc (NLX30_32765).
- L-Glutamate => 2-Oxoglutarate. L-Glutamate + NAD+ + H2O <=> 2-Oxoglutarate + Ammonia + NADH + H+ (R00243, EC 1.4.1.2). Catalysed by glutamate dehydrogenase: NLX30_28290.
- Taurine => Sulfoacetaldehyde. Taurine + H2O + 2 Ferricytochrome c <=> Sulfoacetaldehyde + Ammonia + 2 Ferrocytochrome c + 2 H+ (R01685, EC 1.4.2.-). Catalysed by taurine dehydrogenase small subunit: NLX30_32760; taurine dehydrogenase large subunit: NLX30_32815.
- Taurine => 5-L-Glutamyl-taurine. (5-L-Glutamyl)-peptide + Taurine <=> Peptide + 5-L-Glutamyl-taurine (R01687, EC 2.3.2.2). Catalysed by gamma-glutamyltranspeptidase / glutathione hydrolase: NLX30_15555, ggt (NLX30_16630), ggt (NLX30_27690), ggt (NLX30_32090), NLX30_34465.
- L-Alanine <=> Pyruvate. L-Alanine + NAD+ + H2O <=> Pyruvate + Ammonia + NADH + H+ (R00396, EC 1.4.1.1). Catalysed by alanine dehydrogenase: ald (NLX30_31835).

Name of this pathway: Taurine and hypotaurine metabolism - Burkholderia arboris
KEGG pathway bari00430
Class: Metabolism > Metabolism of other amino acids
